One subsystem of AGORA2 Natranaerovirga hydrolytica DSM 24176, a genome-scale metabolic model of Natranaerovirga hydrolytica DSM 24176, version 2.01: 24 reactions and 13 genes.
Reactions are grouped by the subsystem they have in other AGORA2 strains.

reaction | equation | compartment | EC | gene rule | PMID
Cobinamide adenyltransferase | ATP + Cobinamide + H+ ⇌ Adenosyl cobinamide + triphosphate(5-) | cytoplasm | 2.5.1.17 | Natranaerovirga_hydrolytica_DSM_24176__.RAST.CDS.968 or Natranaerovirga_hydrolytica_DSM_24176__.RAST.CDS.2272 | -
Adenosyl cobinamide kinase | Adenosyl cobinamide + ATP → Adenosyl cobinamide phosphate + ADP + H+ | cytoplasm | 2.7.1.156 | Natranaerovirga_hydrolytica_DSM_24176__.RAST.CDS.943 | -
Adenosyl cobinamide phosphate guanyltransferase | Adenosyl cobinamide phosphate + GTP + H+ → Adenosine-GDP-cobinamide + Diphosphate | cytoplasm | 2.7.1.156 | Natranaerovirga_hydrolytica_DSM_24176__.RAST.CDS.943 | -
Adenosylcobalamin 5-phosphate synthase | Adenosine-GDP-cobinamide + N1-(alpha-D-ribosyl)-5,6-dimethylbenzimidazole → Adenosylcobalamin + GMP + H+ | cytoplasm | 3.1.3.73 | Natranaerovirga_hydrolytica_DSM_24176__.RAST.CDS.942 | -
Adenosyl cobinamide kinase (GTP) | Adenosyl cobinamide + GTP → Adenosyl cobinamide phosphate + GDP + H+ | cytoplasm | 2.7.1.156 | Natranaerovirga_hydrolytica_DSM_24176__.RAST.CDS.943 | -
precorrin-2 C20-methyltransferase | S-Adenosyl-L-methionine + cobalt-precorrin 2 → S-Adenosyl-L-homocysteine + cobalt-precorrin 3 + H+ | cytoplasm | 2.1.1.130 | Natranaerovirga_hydrolytica_DSM_24176__.RAST.CDS.974 | -
S adenosyl L methionine precorrin 1 C methyltransferase | S-Adenosyl-L-methionine + Precorrin 1 ⇌ S-Adenosyl-L-homocysteine + dihydrosirohydrochlorin | cytoplasm | - | Natranaerovirga_hydrolytica_DSM_24176__.RAST.CDS.2106 | -
S adenosyl L methionine uroporphyrinogen III C methyltransferase | S-Adenosyl-L-methionine + Uroporphyrinogen III ⇌ S-Adenosyl-L-homocysteine + H+ + Precorrin 1 | cytoplasm | - | Natranaerovirga_hydrolytica_DSM_24176__.RAST.CDS.2106 | -
precorrin-2 C20-methyltransferase | S-Adenosyl-L-methionine + dihydrosirohydrochlorin → S-Adenosyl-L-homocysteine + H+ + Precorrin 3 A | cytoplasm | 2.1.1.130 | Natranaerovirga_hydrolytica_DSM_24176__.RAST.CDS.974 | -
precorrin-3B C17-methyltransferase | S-Adenosyl-L-methionine + cobalt-precorrin 3 → S-Adenosyl-L-homocysteine + cobalt-precorrin 4 | cytoplasm | 2.1.1.131 | Natranaerovirga_hydrolytica_DSM_24176__.RAST.CDS.972 | -
precorrin-4 C11-methyltransferase | S-Adenosyl-L-methionine + cobalt-precorrin 4 → S-Adenosyl-L-homocysteine + cobalt-precorrin 5 + H+ | cytoplasm | 2.1.1.133 | Natranaerovirga_hydrolytica_DSM_24176__.RAST.CDS.973 | -
precorrin-6A reductase | cobalt-precorrin 6 + H+ + NADPH → cobalt-dihydro-precorrin 6 + NADP+ | cytoplasm | 1.3.1.54 | Natranaerovirga_hydrolytica_DSM_24176__.RAST.CDS.971 | -
precorrin-8X methylmutase | cobalt-precorrin 8 ⇌ Cobyrinate | cytoplasm | 5.4.1.2 | Natranaerovirga_hydrolytica_DSM_24176__.RAST.CDS.978 | -
Oxygen Independent coproporphyrinogen-III oxidase | 2 S-Adenosyl-L-methionine + Coproporphyrinogen III → 2 CO2 + 2 5-Deoxyadenosine + 2 L-methionine + Protoporphyrinogen IX | cytoplasm | 1.3.99.22 | - | -
cob(I)yrinic acid a,c-diamide adenosyltransferase | ATP + Cob(I)yrinate a,c diamide + H+ → Adenosyl cobyrinate diamide + triphosphate(5-) | cytoplasm | 2.5.1.17 | Natranaerovirga_hydrolytica_DSM_24176__.RAST.CDS.968 or Natranaerovirga_hydrolytica_DSM_24176__.RAST.CDS.2272 | -
adenosylcobyric acid synthase (glutamine-hydrolysing) | Adenosyl cobyrinate diamide + 4 ATP + 4 L-glutamine + 4 H2O → adenosyl-cobyric acid + 4 ADP + 4 L-glutamate + 4 H+ + 4 phosphate | cytoplasm | 6.3.5.10 | Natranaerovirga_hydrolytica_DSM_24176__.RAST.CDS.947 | -
adenosylcobinamide-phosphate synthase | adenosyl-cobyric acid + 1-Aminopropan-2-ol + ATP → Adenosyl cobinamide + ADP + H+ + phosphate | cytoplasm | 6.3.1.10 | Natranaerovirga_hydrolytica_DSM_24176__.RAST.CDS.946 | -
adenosylcobinamide-phosphate synthase | adenosyl-cobyric acid + D-1-Aminopropan-2-ol O-phosphate + ATP → Adenosyl cobinamide phosphate + ADP + H+ + phosphate | cytoplasm | 6.3.1.10 | Natranaerovirga_hydrolytica_DSM_24176__.RAST.CDS.946 | -
precorrin-3B C17-methyltransferase | S-Adenosyl-L-methionine + Precorrin 3B → S-Adenosyl-L-homocysteine + 3 H+ + Precorrin 4 | cytoplasm | 2.1.1.131 | Natranaerovirga_hydrolytica_DSM_24176__.RAST.CDS.972 | -
precorrin-4 C11-methyltransferase | S-Adenosyl-L-methionine + Precorrin 4 → S-Adenosyl-L-homocysteine + H+ + Precorrin 5 | cytoplasm | 2.1.1.133 | Natranaerovirga_hydrolytica_DSM_24176__.RAST.CDS.973 | -
precorrin-6A reductase | H+ + NADPH + Precorrin 6A → NADP+ + Precorrin 6B | cytoplasm | 1.3.1.54 | Natranaerovirga_hydrolytica_DSM_24176__.RAST.CDS.971 | -
precorrin-8X methylmutase | H+ + Precorrin 8 → Hydrogenobyrinate | cytoplasm | 5.4.1.2 | Natranaerovirga_hydrolytica_DSM_24176__.RAST.CDS.978 | -
alpha-ribazole 5-phosphate phosphatase | N1-(5-Phospho-alpha-D-ribosyl)-5,6-dimethylbenzimidazole + H2O → phosphate + N1-(alpha-D-ribosyl)-5,6-dimethylbenzimidazole | cytoplasm | 3.1.3.- | - | -
threonine-phosphate decarboxylase | H+ + L-Threonine O-3-phosphate → D-1-Aminopropan-2-ol O-phosphate + CO2 | cytoplasm | 4.1.1.81 | Natranaerovirga_hydrolytica_DSM_24176__.RAST.CDS.945 | -

Genes: Natranaerovirga_hydrolytica_DSM_24176__.RAST.CDS.943, Natranaerovirga_hydrolytica_DSM_24176__.RAST.CDS.946, Natranaerovirga_hydrolytica_DSM_24176__.RAST.CDS.947, Natranaerovirga_hydrolytica_DSM_24176__.RAST.CDS.942, Natranaerovirga_hydrolytica_DSM_24176__.RAST.CDS.968, Natranaerovirga_hydrolytica_DSM_24176__.RAST.CDS.2272, Natranaerovirga_hydrolytica_DSM_24176__.RAST.CDS.974, Natranaerovirga_hydrolytica_DSM_24176__.RAST.CDS.972, Natranaerovirga_hydrolytica_DSM_24176__.RAST.CDS.973, Natranaerovirga_hydrolytica_DSM_24176__.RAST.CDS.971, Natranaerovirga_hydrolytica_DSM_24176__.RAST.CDS.978, Natranaerovirga_hydrolytica_DSM_24176__.RAST.CDS.2106, Natranaerovirga_hydrolytica_DSM_24176__.RAST.CDS.945

Subsystem: Vitamin B12 metabolism